NAD(+) biosynthesis in Egibacter rhizosphaerae

Class: Cofactor biosynthesis. Proteins placed by automatic annotation (unreviewed entries).

Sub-pathway: iminoaspartate from L-aspartate (dehydrogenase route)
Step 1 of 1: aspartate dehydrogenase (EC 1.4.1.21). Genes: nadX (ER308_14025, A0A411YLG9)
  L-aspartate + NADP(+) + H2O = oxaloacetate + NH4(+) + NADPH + H(+) [RHEA:11784]
  L-aspartate + NAD(+) + H2O = oxaloacetate + NH4(+) + NADH + H(+) [RHEA:11788]

Sub-pathway: nicotinate D-ribonucleotide from nicotinate
Step 1 of 1: nicotinate phosphoribosyltransferase (EC 6.3.4.21). Genes: pncB (ER308_04740, A0A411YL64)
  5-phospho-alpha-D-ribose 1-diphosphate + nicotinate + ATP + H2O = nicotinate beta-D-ribonucleotide + ADP + phosphate + diphosphate [RHEA:36163]

Sub-pathway: deamido-NAD(+) from nicotinate D-ribonucleotide
Step 1 of 1: nicotinate-nucleotide adenylyltransferase (EC 2.7.7.18). Genes: nadD (ER308_03125, A0A411YBR8)
  nicotinate beta-D-ribonucleotide + ATP + H(+) = deamido-NAD(+) + diphosphate [RHEA:22860]

Sub-pathway: NAD(+) from deamido-NAD(+) (L-Gln route)
Step 1 of 1: NAD(+) synthase (glutamine-hydrolyzing) (EC 6.3.5.1). Genes: nadE (ER308_00720, A0A411YAN1), nadE (ER308_19160, A0A411YJW3)
  deamido-NAD(+) + L-glutamine + ATP + H2O = L-glutamate + AMP + diphosphate + NAD(+) + H(+) [RHEA:24384]
